Organism: Oryza sativa ssp. japonica
Source: MapMan bin assignment (PLAZA 5.0)

Assembly platform component TRA1 (1):
- LOC9270052 (uncharacterized LOC9270052)

Component ADA1 (4):
- LOC4334203 (uncharacterized LOC4334203)
- LOC4337266 (uncharacterized LOC4337266)
- LOC4352635 (uncharacterized LOC4352635)
- Os04g0284500

Component HAF/TAF1 (1):
- Os06g0645800

Component SPT3/TAF13 (1):
LOC9268703

MapMan bin: RNA biosynthesis > RNA polymerase II-dependent transcription > transcription co-activation > SAGA complex > SPT recruitment module
Identifier: 15.3.4.3.3
Parent bin: RNA biosynthesis > RNA polymerase II-dependent transcription > transcription co-activation > SAGA complex
Child terms with annotated genes: RNA biosynthesis > RNA polymerase II-dependent transcription > transcription co-activation > SAGA complex > SPT recruitment module > assembly platform component TRA1 (1); RNA biosynthesis > RNA polymerase II-dependent transcription > transcription co-activation > SAGA complex > SPT recruitment module > component ADA1 (4); RNA biosynthesis > RNA polymerase II-dependent transcription > transcription co-activation > SAGA complex > SPT recruitment module > component HAF/TAF1 (1); RNA biosynthesis > RNA polymerase II-dependent transcription > transcription co-activation > SAGA complex > SPT recruitment module > component SPT3/TAF13 (1)
